Organism: Lachnellula hyalina. Proteins placed by automatic annotation (unreviewed entries).

Member: tRNA 4-demethylwyosine synthase (AdoMet-dependent) (EC 4.1.3.44). Genes: TYW1 (LHYA1_G000727, A0A8H8U1B7)
  N(1)-methylguanosine(37) in tRNA(Phe) + pyruvate + S-adenosyl-L-methionine = 4-demethylwyosine(37) in tRNA(Phe) + 5'-deoxyadenosine + L-methionine + CO2 + H2O [RHEA:36347]
Member: tRNA(Phe) (4-demethylwyosine(37)-C(7)) aminocarboxypropyltransferase (EC 2.5.1.114). Genes: trm12 (LHYA1_G006126, A0A8H8R144)
  4-demethylwyosine(37) in tRNA(Phe) + S-adenosyl-L-methionine = 4-demethyl-7-[(3S)-3-amino-3-carboxypropyl]wyosine(37) in tRNA(Phe) + S-methyl-5'-thioadenosine + H(+) [RHEA:36355]
Member: tRNA(Phe) [7-(3-amino-3-carboxypropyl)wyosine(37)-O]-methyltransferase (EC 2.1.1.290); tRNA(Phe) {7-[3-amino-3-(methoxycarbonyl)propyl]wyosine(37)-N}-methoxycarbonyltransferase (EC 2.3.1.231). Genes: ppm2 (LHYA1_G008486, A0A8H8QW36)
  7-[(3S)-3-amino-3-carboxypropyl]wyosine(37) in tRNA(Phe) + S-adenosyl-L-methionine = 7-[(3S)-(3-amino-3-methoxycarbonyl)propyl]wyosine(37) in tRNA(Phe) + S-adenosyl-L-homocysteine [RHEA:36903]
  7-[(3S)-(3-amino-3-methoxycarbonyl)propyl]wyosine(37) in tRNA(Phe) + S-adenosyl-L-methionine + CO2 = wybutosine(37) in tRNA(Phe) + S-adenosyl-L-homocysteine + 2 H(+) [RHEA:37119]

Pathway: wybutosine-tRNA(Phe) biosynthesis (trna modification) in Lachnellula hyalina.
